# beta-Lactam resistance - Sulfurimonas diazotrophicus
KEGG pathway sdiz01501
Organism: Sulfurimonas diazotrophicus (Prokaryotes > Bacteria > Campylobacterota > Sulfurimonas)
Derived from the reference map by orthology, which does not show that the pathway is active here.
Only part of this genome's gene assignments is listed here.
Class: Human Diseases > Drug resistance: antimicrobial

The beta-lactam antibiotics are the most widely used group of antibiotics, which exert their effect by interfering with the structural crosslinking of peptidoglycans in bacterial cell walls. Over the past decades, a rapid increase in the number of beta-lactam-resistant clinical isolates is observed. Bacterial resistance to beta-lactam antibiotics can be achieved by any of the following strategies: producing inactivating enzymes called beta-lactamases, altering the beta-lactam targets of penicillin-binding proteins (PBPs), reducing transport of beta-lactams into the periplasmic space via changes in porins, and using the mechanisms for exclusion of beta-lactams by way of efflux pumps. Resistance may result from intrinsic properties of organisms, through gene mutations, and through plasmid- and transposon-specified genes.

Interactions and regulation (reference wiring, genes placed by orthology):
beta-Lactam antibiotics inhibits WCY31_02105 [mrcA], mrdA and WCY31_01385 [tolC].

Genes:
WCY31_08860: glycoside hydrolase family 3 N-terminal domain-containing protein [K01207; EC 3.2.1.52]
WCY31_02105: PBP1A family penicillin-binding protein [K05366; EC 2.4.99.28, 3.4.16.4]
mrdA (WCY31_06375): penicillin-binding protein 2 [K05515; EC 3.4.16.4]
WCY31_01385: TolC family protein [K12340]
